Thiamine diphosphate biosynthesis in Levilactobacillus brevis ATCC 367

Class: Cofactor biosynthesis. Proteins placed by automatic annotation (unreviewed entries).

Member: aminopyrimidine aminohydrolase (EC 3.5.99.2). Genes: LVIS_1830 (Q03PH7)
  4-amino-5-aminomethyl-2-methylpyrimidine + H2O = 4-amino-5-hydroxymethyl-2-methylpyrimidine + NH4(+) [RHEA:31799]
  thiamine + H2O = 5-(2-hydroxyethyl)-4-methylthiazole + 4-amino-5-hydroxymethyl-2-methylpyrimidine + H(+) [RHEA:17509]
